A KEGG organism pathway
Organism: Pan paniscus (bonobo) (Eukaryotes > Animals > Mammals > Primates)
The steps and any description are KEGG's general ones. This genome's genes are matched to them by orthology.

[Reactions]
Caffeine => 1,7-Dimethylxanthine. Caffeine + NADPH + Oxygen + H+ <=> 1,7-Dimethylxanthine + NADP+ + Formaldehyde + H2O (R07939, EC 1.14.14.1). Catalysed by cytochrome P450 family 1 subfamily A2: CYP1A2 (100975837).
1-Methylxanthine => 1-Methyluric acid. 1-Methylxanthine + H2O + Oxygen <=> 1-Methyluric acid + Hydrogen peroxide (R07942, EC 1.17.3.2). Catalysed by xanthine dehydrogenase/oxidase: XDH (100986628).
1,7-Dimethylxanthine <=> 5-Acetylamino-6-formylamino-3-methyluracil (R07940, EC 2.3.1.5). Catalysed by arylamine N-acetyltransferase: NAT2 (100990661), NAT1 (100991667).
1,7-Dimethylxanthine <=> 1-Methylxanthine (R07943, EC 1.14.14.1). Catalysed by cytochrome P450 family 1 subfamily A2: CYP1A2.
1,7-Dimethylxanthine <=> 1,7-Dimethyluric acid (R07945, EC 1.14.14.1, 1.14.14.-). Catalysed by cytochrome P450 family 1 subfamily A2: CYP1A2; cytochrome P450 family 2 subfamily A6: CYP2A7 (100975509).
1,7-Dimethylxanthine => 1,7-Dimethyluric acid. 1,7-Dimethylxanthine + Oxygen + H2O <=> 1,7-Dimethyluric acid + Hydrogen peroxide (R07977, EC 1.17.3.2). Catalysed by xanthine dehydrogenase/oxidase: XDH.
Theobromine => 3,7-Dimethyluric acid. Theobromine + H2O + Oxygen <=> 3,7-Dimethyluric acid + Hydrogen peroxide (R07978, EC 1.17.3.2). Catalysed by xanthine dehydrogenase/oxidase: XDH.
7-Methylxanthine => 7-Methyluric acid. 7-Methylxanthine + Oxygen + H2O <=> 7-Methyluric acid + Hydrogen peroxide (R07979, EC 1.17.3.2). Catalysed by xanthine dehydrogenase/oxidase: XDH.

Name of this pathway: Caffeine metabolism - Pan paniscus (bonobo)
KEGG pathway pps00232
Class: Metabolism > Biosynthesis of other secondary metabolites
